1-deoxy-D-xylulose 5-phosphate biosynthesis in Methylocystis parvus

Class: Metabolic intermediate biosynthesis. Proteins placed by automatic annotation (unreviewed entries).

Sub-pathway: 1-deoxy-D-xylulose 5-phosphate from D-glyceraldehyde 3-phosphate and pyruvate
Step 1 of 1: 1-deoxy-D-xylulose-5-phosphate synthase (EC 2.2.1.7). Genes: dxs (F7D14_05340, A0A6B8M3N3)
  D-glyceraldehyde 3-phosphate + pyruvate + H(+) = 1-deoxy-D-xylulose 5-phosphate + CO2 [RHEA:12605]
